Histidine metabolism in Thermacetogenium phaeum DSM 12270
Subsystem of EMBL GEMs Thermacetogenium phaeum DSM 12270, a genome-scale metabolic model of Thermacetogenium phaeum DSM 12270. It holds 11 reactions and 14 genes.
The model file names no subsystems; reactions are grouped by the subsystem or pathway that their identifiers have in BiGG, VMH, KEGG or MetaCyc, so a group may be only a fragment of its pathway.

1. Histidinol-phosphatase (HISTP), EC 3.1.3.15
   H2O + L-Histidinol phosphate => L-Histidinol + Phosphate  (cytosol)
   Genes: WP_015050084.1 or WP_015051150.1

2. Histidinol dehydrogenase (HISTD), EC 1.1.1.23
   H2O + L-Histidinol + 2 NAD+ => 3 H+ + L-Histidine + 2 NADH  (cytosol)
   Genes: WP_015049994.1

3. Histidase r (HISDr), EC 4.3.1.3
   L-Histidine => Ammonium + Urocanate  (cytosol)
   Genes: WP_015051115.1

4. Urocanase (URCN), EC 4.2.1.49
   H2O + Urocanate => 4-Imidazolone-5-propanoate  (cytosol)
   Genes: WP_015051103.1

5. Imidazolonepropionase (IZPN), EC 3.5.2.7
   H2O + 4-Imidazolone-5-propanoate => H+ + N-Formimidoyl-L-glutamate  (cytosol)
   Genes: WP_015051114.1 or WP_015051297.1

6. 1-(5-phosphoribosyl)-5-[(5-phosphoribosylamino)methylideneamino)imidazole-4-carboxamide isomerase (PRMICI), EC 5.3.1.16
   1-(5-Phosphoribosyl)-5-[(5-phosphoribosylamino)methylideneamino]imidazole-4-carboxamide <=> 5-[(5-phospho-1-deoxyribulos-1-ylamino)methylideneamino]-1-(5-phosphoribosyl)imidazole-4-carboxamide  (cytosol)
   Genes: WP_015049997.1

7. Imidazole-glycerol-3-phosphate synthase (IG3PS), EC 4.1.3.-
   L-Glutamine + 5-[(5-phospho-1-deoxyribulos-1-ylamino)methylideneamino]-1-(5-phosphoribosyl)imidazole-4-carboxamide => 5-Amino-1-(5-Phospho-D-ribosyl)imidazole-4-carboxamide + D-erythro-1-(Imidazol-4-yl)glycerol 3-phosphate + L-Glutamate + H+  (cytosol)
   Genes: WP_015049996.1 or (WP_015049996.1 and WP_015049998.1)

8. Imidazoleglycerol-phosphate dehydratase (IGPDH), EC 4.2.1.19
   D-erythro-1-(Imidazol-4-yl)glycerol 3-phosphate => H2O + 3-(Imidazol-4-yl)-2-oxopropyl phosphate  (cytosol)
   Genes: WP_015049995.1

9. Phosphoribosylpyrophosphate synthetase (PRPPS), EC 2.7.6.1
   ATP + Alpha-D-Ribose 5-phosphate <=> AMP + H+ + 5-Phospho-alpha-D-ribose 1-diphosphate  (cytosol)
   Genes: WP_028991251.1

10. ATP phosphoribosyltransferase (ATPPRT), EC 2.4.2.17
   ATP + 5-Phospho-alpha-D-ribose 1-diphosphate => Diphosphate + 1-(5-Phosphoribosyl)-ATP  (cytosol)
   Genes: WP_028991074.1

11. Phosphoribosyl-ATP pyrophosphatase (PRATPP), EC 3.6.1.31
   H2O + 1-(5-Phosphoribosyl)-ATP => H+ + Diphosphate + 1-(5-Phosphoribosyl)-AMP  (cytosol)
   Genes: WP_028991073.1